Caprolactam degradation - Xanthomonas graminis
KEGG pathway xgm00930
Organism: Xanthomonas graminis (Prokaryotes > Bacteria > other Gammaproteobacteria > Xanthomonas)
Projected from a reference pathway through KEGG orthologs, so not all of it need apply to this organism.
Only part of this genome's gene assignments is listed here.
Class: Metabolism > Xenobiotics biodegradation and metabolism

Reactions:
* 5-Carboxy-2-pentenoyl-CoA => (3S)-3-Hydroxyadipyl-CoA. 5-Carboxy-2-pentenoyl-CoA + H2O <=> (3S)-3-Hydroxyadipyl-CoA (R06942, EC 4.2.1.17). Catalysed by 3-hydroxyacyl-CoA dehydrogenase / enoyl-CoA hydratase / 3-hydroxybutyryl-CoA epimerase: KFS84_14130.
* (3S)-3-Hydroxyadipyl-CoA => 3-Oxoadipyl-CoA. (3S)-3-Hydroxyadipyl-CoA + NAD+ <=> 3-Oxoadipyl-CoA + NADH + H+ (R06941, EC 1.1.1.35). Catalysed by 3-hydroxyacyl-CoA dehydrogenase / enoyl-CoA hydratase / 3-hydroxybutyryl-CoA epimerase: KFS84_14130.
